Cell adhesion molecules - Sphaerodactylus townsendi (Townsend's least gecko)
KEGG pathway stow04514
Organism: Sphaerodactylus townsendi (Townsend's least gecko) (Eukaryotes > Animals > Reptiles > Squamata)
Genes are placed on KEGG's reference pathway by orthology. The organism may not use every step.
Class: Environmental Information Processing > Signaling molecules and interaction

Cell adhesion molecules (CAMs) are (glyco)proteins expressed on the cell surface and play a critical role in a wide array of biologic processes that include hemostasis, the immune response, inflammation, embryogenesis, and development of neuronal tissue. There are four main groups: the integrin family, the immunoglobulin superfamily, selectins, and cadherins. Membrane proteins that mediate immune cell–cell interactions fall into different categories, namely those involved in antigen recognition, costimulation and cellular adhesion. Furthermore cell-cell adhesions are important for brain morphology and highly coordinated brain functions such as memory and learning. During early development of the nervous system, neurons elongate their axons towards their targets and establish and maintain synapses through formation of cell-cell adhesions. Cell-cell adhesions also underpin axon-axon contacts and link neurons with supporting schwann cells and oligodendrocytes.

Interactions and regulation (reference wiring, genes placed by orthology):
- CLDN20 group (CLDN20, CLDN10, CLDN14, CLDN23, CLDN1, CLDN18, CLDN11, CLDN12, CLDN25, CLDN2, CLDN5, CLDN15, CLDN7, CLDN3, CLDN16, CLDN19, CLDN4, 125431303 [CLDN], 125431304 [CLDN], 125437794 [CLDN], 125439977 [CLDN], 125444889 [CLDN], 125444890 [CLDN], 125445762 [CLDN], 125445917 [CLDN]) binds CLDN20 group.
- OCLN/125432304 [OCLN] binds OCLN/125432304 [OCLN].
- F11R binds F11R and 125444311 [ITGAL].
- NECTIN3 binds NECTIN1.
- CD80 activates CD28.
- 125431915 [ICOSLG] activates CD28.
- VSIR activates IGSF11/125442232 [IGSF11].
- F11R binds JAM2 and JAM3.
- JAM3 binds JAM2 and JAM3.
- JAM2 binds JAM2 and JAM3.
- ESAM binds ESAM.
- CDH5 binds CDH5.
- CDH2 activates CDH2.
- NCAM2/NCAM1 binds NCAM2/NCAM1.
- CADM1 binds CADM1.
- NEGR1 binds NEGR1.
- NFASC binds the complex of CNTNAP1 + CNTN1.
- CNTN2 binds the complex of CNTNAP2 + CNTN2.
- NECTIN1 activates NECTIN1.
- 125443695 [CDH1] activates 125443695 [CDH1].
- 125428823 [MHC2]/125429375 [MHC2]/125429389 [MHC2] activates CD4 and 125444408 [TRAV].
- CD40 binds CD40LG.
- 125435518 [NECTIN2] activates CD226.
- 125430216 [PECAM1] binds 125430216 [PECAM1].
- CD99/CD99L2 binds CD99/CD99L2.
- The complex of ITGA9 + ITGB1 activates VCAM1.
- VCAM1 binds the complex of ITGB7 + ITGA4.
- JAM2 binds the complex of ITGB1 + ITGA4.
- The complex of ITGB1 + ITGA4 activates VCAM1.
- LRRC4C activates NTNG1.
- LRRC4 activates 125441483 [NTNG2].
- LRRC4B activates PTPRF.
- MPZ binds MPZ.
- MAG binds MAG.
- 125443695 [CDH1] binds 125443695 [CDH1].
- CDH2 binds CDH2.
- ALCAM binds CD6.
- CD40LG activates CD40.
- CD28 activates CD80.
- SELP binds SELPLG.
- SELPLG activates SELP and SELE.
- SELE binds GLG1.
- MADCAM1 binds the complex of ITGB7 + ITGA4.
- NRXN3/NRXN2/NRXN1 activates NLGN4X group (NLGN4X, NLGN1, NLGN3, NLGN2).
- PTPRS binds SLITRK1 group (SLITRK1, SLITRK2, SLITRK5, SLITRK6).
- PTPRD binds SLITRK3.
- 125435518 [NECTIN2] binds NECTIN3.
- 125444311 [ITGAL] activates CD226.
- 125430216 [PECAM1] activates 125430216 [PECAM1].
- CNTN1 activates NRCAM.
- NCAM2/NCAM1 activates NCAM2/NCAM1.
- CADM3 binds CADM3.
- PTPRM binds PTPRM.
- NFASC binds the complex of CNTNAP1 + CNTN1.
- 125443217 [CDH3] binds 125443217 [CDH3].
- PTPRC binds CD22.
- 125445081 [SPN] binds SIGLEC1.
- CNTN2 binds CNTN2.
- CNTN2 binds the complex of CNTNAP2 + CNTN2.
- CDH4 activates CDH4.
- CDH15 binds CDH15.

Genes:
- CD40 (125432401): tumor necrosis factor receptor superfamily member 5 [K03160]
- CD40LG (125442451): tumor necrosis factor ligand superfamily member 5 [K03161]
- CD80 (125431293): CD80 antigen [K05412]
- 125443695: cadherin-1-like [K05689]
- PTPRM (125438794): receptor-type tyrosine-protein phosphatase mu isoform X1 [K05693; EC 3.1.3.48]
- PTPRF (125432929): receptor-type tyrosine-protein phosphatase F isoform X1 [K05695; EC 3.1.3.48]
- 125444311: integrin alpha L [K05718]
- ITGB1 (125440489): integrin beta-1 [K05719]
- NECTIN1 (125442267): poliovirus receptor-related protein 1 [K06081]
- CLDN20 (125428402): claudin [K06087]
- 125431303: claudin [K06087]
- 125431304: claudin [K06087]
- CLDN10 (125431783): claudin [K06087]
- CLDN14 (125432221): claudin [K06087]
- CLDN23 (125436761): claudin [K06087]
- 125437794: claudin [K06087]
- CLDN1 (125438204): claudin [K06087]
- CLDN18 (125438391): claudin [K06087]
- CLDN11 (125438640): claudin [K06087]
- 125439977: claudin [K06087]
- CLDN12 (125441120): claudin [K06087]
- CLDN25 (125442052): claudin [K06087]
- CLDN2 (125442964): claudin [K06087]
- CLDN5 (125443106): claudin [K06087]
- CLDN15 (125443994): claudin [K06087]
- 125444889: claudin [K06087]
- 125444890: claudin [K06087]
- CLDN7 (125445241): claudin [K06087]
- CLDN3 (125445429): claudin [K06087]
- 125445762: claudin [K06087]
- CLDN16 (125445763): claudin [K06087]
- CLDN19 (125445786): claudin [K06087]
- 125445917: claudin [K06087]
- CLDN4 (125445918): claudin [K06087]
- 125432304: occludin [K06088]
- OCLN (125437182): occludin [K06088]
- F11R (125436970): junctional adhesion molecule 1 [K06089]
- SDC1 (125434032): syndecan-1 [K06257]
- CD2 (125431290): T-cell surface glycoprotein CD2 [K06449]
- CD4 (125437022): T-cell surface glycoprotein CD4 [K06454]
- CD6 (125426296): T-cell surface glycoprotein CD6 [K06456]
- CD22 (125435459): CD22 antigen [K06467]
- CD28 (125426996): CD28 antigen [K06470]
- 125430216: platelet/endothelial cell adhesion molecule [K06471]
- CD34 (125433378): CD34 antigen [K06474]
- 125445081: sialophorin [K06477]
- PTPRC (125432409): receptor-type tyrosine-protein phosphatase C [K06478; EC 3.1.3.48]
- ITGA4 (125426006): integrin alpha-4 isoform X1 [K06483]
- ITGA6 (125425972): integrin alpha-6 isoform X1 [K06485]
- ITGAV (125426725): integrin alpha-V [K06487]
- NCAM2 (125430584): neural cell adhesion molecule [K06491]
- NCAM1 (125441680): neural cell adhesion molecule [K06491]
- SELE (125433145): selectin, endothelial cell [K06494]
- SELP (125433132): selectin, platelet [K06496]
- CD99 (125432151): CD99 antigen [K06520]
- CD99L2 (125442546): CD99 antigen [K06520]
- VCAM1 (125432395): vascular cell adhesion molecule 1 [K06527]
- 125435518: poliovirus receptor-related protein 2 [K06531]
- CDH5 (125443685): cadherin 5, type 2, VE-cadherin [K06533]
- SELPLG (125442966): selectin P ligand [K06544]
- ALCAM (125430481): activated leukocyte cell adhesion molecule [K06547]
- SIGLEC1 (125439658): sialoadhesin [K06548]
- CD226 (125438748): CD226 antigen [K06567]
- ITGA8 (125441062): integrin alpha-8 [K06584]
- ITGA9 (125441198): integrin alpha-9 isoform X1 [K06585]
- ITGB7 (125429605): integrin beta-7 [K06590]
- ITGB8 (125440812): integrin beta-8 isoform X1 [K06591]
- NECTIN3 (125431663): poliovirus receptor-related protein 3 [K06592]
- 125437311: programmed cell death 1 ligand 2 [K06708]
- 125431915: inducible T-cell co-stimulator ligand [K06710]
- JAM2 (125430568): junctional adhesion molecule 2 [K06735]
- CDH2 (125438797): cadherin-2 isoform X1 [K06736]
- CD276 (125424726): immune costimulatory protein B7-H3 [K06746]
- 125428823: H-2 class II histocompatibility antigen, E-S beta chain-like isoform X1 [K06752]
- 125429375: LOW QUALITY PROTEIN: class II histocompatibility antigen, B-L beta chain-like [K06752]
- 125429389: class II histocompatibility antigen, M alpha chain-like [K06752]
- NRCAM (125435382): neuronal cell adhesion molecule [K06756]
- NFASC (125432661): neurofascin [K06757]
- CNTN1 (125434334): contactin 1 [K06759]
- CNTN2 (125432918): contactin 2 [K06760]
- NEO1 (125424656): neogenin [K06766]
- MPZ (125441227): myelin protein zero [K06770]
- MAG (125434516): myelin associated glycoprotein [K06771]
- NEGR1 (125432323): neuronal growth regulator 1 [K06775]
- PTPRD (125436137): receptor-type tyrosine-protein phosphatase delta isoform X1 [K06777; EC 3.1.3.48]
- PTPRS (125432502): LOW QUALITY PROTEIN: receptor-type tyrosine-protein phosphatase S [K06778; EC 3.1.3.48]
- MADCAM1 (125433262): mucosal vascular addressin cell adhesion molecule 1 [K06779]
- CADM3 (125441305): cell adhesion molecule 3 [K06780]
- CADM1 (125441901): cell adhesion molecule 1 [K06781]
- JAM3 (125441851): junctional adhesion molecule 3 [K06785]
- ESAM (125442218): endothelial cell adhesion molecule [K06787]
- CXADR (125430659): coxsackievirus and adenovirus receptor [K06788]
- IGSF11 (125431529): immunoglobulin superfamily, member 11 [K06791]
- 125442232: immunoglobulin superfamily, member 11 [K06791]
- VCAN (125436599): versican core protein [K06793]
- 125443217: cadherin 3, type 1, P-cadherin [K06796]
- CDH4 (125433675): cadherin 4, type 1, R-cadherin [K06797]
- CDH15 (125443814): cadherin 15, M-cadherin [K06809]
- GLG1 (125443408): Golgi apparatus protein 1 [K06816]
- NRXN3 (125426583): neurexin [K07377]
- NRXN2 (125442727): neurexin [K07377]
- NRXN1 (125445666): neurexin [K07377]
- NLGN4X (125430497): neuroligin [K07378]
- NLGN1 (125437959): neuroligin [K07378]
- NLGN3 (125442627): neuroligin [K07378]
- NLGN2 (125445104): neuroligin [K07378]
- CNTNAP1 (125444862): contactin associated protein 1 [K07379]
- CNTNAP2 (125440582): contactin associated protein-like 2 [K07380]
- NTNG1 (125432794): netrin-G1 [K07522]
- LRRC4C (125425880): netrin-G1 ligand [K07523]
- 125444408: T cell receptor alpha chain V region [K10784]
- SDC3 (125435430): syndecan 3 [K16337]
- SDC4 (125432632): syndecan-4 isoform X1 [K16338]
- LRRC4 (125434304): netrin-G2 ligand [K16351]
- 125441483: netrin-G2 [K16359]
- LRRC4B (125445028): netrin-G3 ligand [K16360]
- VSIR (125437506): V-type immunoglobulin domain-containing suppressor of T-cell activation [K23268]
- SLITRK1 (125431077): SLIT and NTRK-like protein 1 [K25832]
- SLITRK2 (125442685): SLIT and NTRK-like protein 2 [K25833]
- SLITRK3 (125438495): SLIT and NTRK-like protein 3 [K25834]
- SLITRK5 (125431699): SLIT and NTRK-like protein 5 [K25836]
- SLITRK6 (125431579): SLIT and NTRK-like protein 6 [K25837]
